EMBL GEMs Agrobacterium albertimagni AOL15: genome-scale metabolic model of Agrobacterium albertimagni AOL15
Built automatically with CarveMe from the RefSeq genome (Machado et al. 2018, PMID 30192979).

The model has 1793 reactions, 1285 metabolites and 1013 genes. Metabolites by compartment: cytosol 901, periplasm 214, extracellular space 170.
The model file names no subsystems; reactions are grouped by the subsystem or pathway that their identifiers have in BiGG, VMH, KEGG or MetaCyc, so a group may be only a fragment of its pathway.

Subsystems (reactions, genes):
- Exchange and demand reactions: 174, 0
- Transport, Inner Membrane: 139, 115
- Cofactor and Prosthetic Group Biosynthesis: 134, 111
- Glycerophospholipid metabolism: 120, 20
- Alternate Carbon Metabolism: 114, 96
- Nucleotide Salvage Pathway: 112, 84
- Cell Envelope Biosynthesis: 100, 42
- Transport, Outer Membrane Porin: 83, 3
- Transport: 67, 86
- Membrane Lipid Metabolism: 56, 29
- Inorganic Ion Transport and Metabolism: 41, 43
- Lipopolysaccharide Biosynthesis / Recycling: 34, 16
- Murein Recycling: 30, 22
- Arginine and proline metabolism: 29, 28
- Purine and Pyrimidine Biosynthesis: 22, 24
- Oxidative Phosphorylation: 22, 31
- Glycolysis / Gluconeogenesis: 21, 30
- Transport, extracellular: 20, 19
- Methionine Metabolism: 20, 17
- Tyrosine, Tryptophan, and Phenylalanine Metabolism: 19, 25
- Histidine metabolism: 17, 20
- Lysine metabolism: 16, 12
- Transport, Outer Membrane: 16, 2
- Aromatic Compounds Degradation, B Ketoadipate pathway: 16, 14
- Valine, leucine, and isoleucine metabolism: 16, 16
- Amino acids and related molecules: 15, 11
- Folate Metabolism: 15, 11
- PHAs Metabolism: 14, 2
- Reactions with no subsystem: 13, 12
- Threonine and Lysine Metabolism: 13, 19
- Pentose phosphate pathway: 13, 10
- Murein Biosynthesis: 12, 9
- Cysteine Metabolism: 12, 24
- Citric Acid Cycle: 10, 12
- Membrane Metabolism: 10, 1
- Glycine and Serine Metabolism: 10, 11
- Pyruvate metabolism: 9, 13
- Nitrogen metabolism: 9, 10
- 4 hydroxyphenylacetate catabolism: 8, 3
- Carbohydrates and related molecules: 7, 6
- Nucleotides and nucleic acids: 6, 6
- Alanine and Aspartate Metabolism: 6, 13
- Valine, leucine and isoleucine degradation: 6, 6
- Anaplerotic Reactions: 6, 8
- NAD Metabolism: 6, 4
- Vitamins and Cofactor Biosynthesis: 5, 5
- Sulfur metabolism: 5, 3
- Nucleotides: 4, 3
- TCA cycle: 4, 5
- Amino Acid Metabolism: 4, 5
- Methylglyoxal Metabolism: 4, 8
- Aromatic Compound degradation: 4, 2
- Fatty acid activation: 4, 1
- Fatty Acid Metabolism: 4, 0
- Central Metabolism: 4, 6
- Galactose metabolism: 4, 2
- Xylan Metabolism: 4, 1
- Glutamate metabolism: 4, 10
- Glycine, serine, alanine, and threonine metabolism: 4, 4
- Lysine biosynthesis: 3, 2
- Glycerolipid metabolism: 3, 6
- Pyrimidine catabolism: 3, 3
- Polyprenyl Metabolism: 3, 2
- Fructose and mannose metabolism: 3, 3
- Pyrimidine metabolism: 3, 2
- Mannan Metabolism: 3, 1
- Pentose and glucuronate interconversions: 3, 4
- Tyrosine metabolism: 2, 1
- Propanoate metabolism: 2, 3
- Nucleotide Metabolism: 2, 2
- Alternate Carbon and Nitrogen source, Amines and Polyamines Metabolism: 2, 2
- Starch and sucrose metabolism: 2, 3
- Butanoate metabolism: 2, 3
- Fatty acid synthesis: 2, 4
- Energy Metabolism: 2, 1
- Riboflavin metabolism: 2, 3
- Glucan Metabolism: 2, 1
- Glyoxylate and dicarboxylate metabolism: 2, 4
- Glyoxylate Metabolism: 2, 2
- Membrane bioenergetics: 2, 1
- Biomass and maintenance functions: 2, 3
- Gluconeogenesis: 2, 2
- Respiration: 2, 2
- ATP-driven transport: 2, 8
- Glycogen and sucrose metabolism: 2, 2
- Benzoate degradation: 1, 2
- Urea cycle and metabolism of amino groups: 1, 1
- Lipids: 1, 0
- Coenzymes and prosthetic groups: 1, 1
- Purine metabolism (De novo): 1, 2
- Stickland Reaction: 1, 1
- Redox Metabolism: 1, 1
- Glycine, serine and threonine metabolism: 1, 1
- Cellulose Metabolism: 1, 1
- Other Amino Acid Metabolism: 1, 2
- Other function: 1, 1
- Folate biosynthesis: 1, 2
- UTP/CTP de novo Synthesis: 1, 1
- Fatty Acid Degradation: 1, 1
- Methane metabolism: 1, 6
- Glycolysis: 1, 2
- Putative Transporters: 1, 0
- Purine metabolism: 1, 1
- Glutathione metabolism: 1, 1
- Channel-type facilitator: 1, 6
- Laminarine Metabolism: 1, 1
- Terpenoid backbone biosynthesis: 1, 1
- 1 2 Propanediol Catabolism: 1, 1
- Inositol Metabolism: 1, 1
- Other: 1, 0
- Vitamin B6 metabolism: 1, 1
- Raffinose Metabolism: 1, 1
- Alternate Carbon source: 1, 1
- PEP-dependent transporter: 1, 0
- Secondary transporters: 1, 1
- Oxidoreduction of electron transfer metabolites: 1, 1
- SUCC transport: 1, 1
- Cofactor and Prosthetic Group Metabolism: 1, 4
- Tryptophan metabolism: 1, 3
- Aminosugar metabolism: 1, 2
- UREA CYCLE: 1, 7
- Transport, ABC system: 1, 5

Biomass reaction Biomass reaction: 0.000215957 10-Formyltetrahydrofolate + 0.497466 L-Alanine + 0.000215957 S-Adenosyl-L-methionine + 0.286451 L-Arginine + 0.233442 L-Asparagine + 0.233442 L-Aspartate + 52.4155 ATP + 0.00504062 Calcium + 0.00504062 Chloride + 0.000557809 Coenzyme A + 9.68419e-05 Co2+ + 0.129292 CTP + 0.000686609 Cu2+ + 0.0886878 L-Cysteine + 0.0253397 DATP + 0.0261638 DCTP + 0.0261638 DGTP + 0.0253397 DTTP + 0.000215957 Flavin adenine dinucleotide oxidized + 0.00650293 Fe2+ + 0.00756142 Fe3+ + 0.254849 L-Glutamine + 0.254849 L-Glutamate + 0.59329 Glycine + 0.208303 GTP + 47.0666 H2O + 0.0917461 L-Histidine + 0.281354 L-Isoleucine + 0.189029 Potassium + 0.436303 L-Leucine + 0.332324 L-Lysine + 0.148832 L-Methionine + 0.00840103 Magnesium + 0.000215957 5,10-Methylenetetrahydrofolate + 0.000669178 Mn2+ + 9.68419e-05 Menaquinol 8 + 0.00177318 Nicotinamide adenine dinucleotide + 0.000432883 Nicotinamide adenine dinucleotide phosphate + 0.179414 L-Phenylalanine + 0.214074 L-Proline + 0.000215957 Pyridoxal 5'-phosphate + 0.000215957 Riboflavin + 0.208977 L-Serine + 0.004201 Sulfate + 0.000215957 5,6,7,8-Tetrahydrofolate + 0.000215957 Thiamine diphosphate + 0.245675 L-Threonine + 0.0550478 L-Tryptophan + 0.133541 L-Tyrosine + 0.0968419 Undecaprenyl-diphospho-N-acetylmuramoyl-(N-acetylglucosamine)-L-ala-D-glu-meso-2,6-diaminopimeloyl-D-ala-D-ala + 0.139553 UTP + 0.409798 L-Valine + 0.000330231 Zinc => 52.2462 ADP + 52.2462 H+ + 52.242 Phosphate + 0.749462 Diphosphate